Organism: Anopheles minimus. Proteins placed by automatic annotation (unreviewed entries).

Sub-pathway: 5-aminolevulinate from glycine
Step 1 of 1: 5-aminolevulinate synthase (EC 2.3.1.37). Genes: AMIN002751 (A0A182VXF2)
  succinyl-CoA + glycine + H(+) = 5-aminolevulinate + CO2 + CoA [RHEA:12921]

Sub-pathway: coproporphyrinogen-III from 5-aminolevulinate
Step 1 of 4: porphobilinogen synthase (EC 4.2.1.24). Genes: AMIN009261 (A0A182WFW4)
  2 5-aminolevulinate = porphobilinogen + 2 H2O + H(+) [RHEA:24064]
Step 3 of 4: uroporphyrinogen-III synthase (EC 4.2.1.75). Genes: AMIN006207 (A0A182W785)
  hydroxymethylbilane = uroporphyrinogen III + H2O [RHEA:18965]
Step 4 of 4: uroporphyrinogen decarboxylase (EC 4.1.1.37). Genes: AMIN008578 (A0A182WDY4)
  uroporphyrinogen III + 4 H(+) = coproporphyrinogen III + 4 CO2 [RHEA:19865]

Sub-pathway: protoporphyrin-IX from protoporphyrinogen-IX
Step 1 of 1: protoporphyrinogen oxidase (EC 1.3.3.4). Genes: AMIN004705 (A0A182W2Z5)
  protoporphyrinogen IX + 3 O2 = protoporphyrin IX + 3 H2O2 [RHEA:25576]

Not placed at a step:
Other members. Genes: AMIN007435 (A0A182WAQ7), AMIN008512 (A0A182WDS5)

Pathway: protoporphyrin-IX biosynthesis (porphyrin-containing compound metabolism) in Anopheles minimus.
